# Peroxisome - Clostridium innocuum
KEGG pathway ciu04146
Organism: Clostridium innocuum (Prokaryotes > Bacteria > Clostridia > Clostridium)
The steps and any description are KEGG's general ones. This genome's genes are matched to them by orthology.
Class: Cellular Processes > Transport and catabolism

Peroxisomes are essential organelles that play a key role in redox signalling and lipid homeostasis. They contribute to many crucial metabolic processes such as fatty acid oxidation, biosynthesis of ether lipids and free radical detoxification. The biogenesis of peroxisomes starts with the early peroxins PEX3, PEX16 and PEX19 and proceeds via several steps. The import of membrane proteins into peroxisomes needs PEX19 for recognition, targeting and insertion via docking at PEX3. Matrix proteins in the cytosol are recognized by peroxisomal targeting signals (PTS) and transported to the docking complex at the peroxisomal membrane. Peroxisomes' deficiencies lead to severe and often fatal inherited peroxisomal disorders (PD). PDs are usually classified in two groups. The first group is disorders of peroxisome biogenesis which include Zellweger syndrome, and the second group is single peroxisomal enzyme deficiencies.

Genes
- G4D55_01820: NUDIX domain-containing protein [K03426; EC 3.6.1.22]
- G4D55_03645: superoxide dismutase [K04564; EC 1.15.1.1]
